Protein modification > lipidation > glycophosphatidylinositol (GPI) anchor addition > GPI pre-assembly > GPI N-acetylglucosamine transferase complex > component PIG-P
Anthoceros agrestis, MapMan bin assignment (PLAZA 5.0)

Identifier: 18.3.4.1.1.4
Parent bin: Protein modification > lipidation > glycophosphatidylinositol (GPI) anchor addition > GPI pre-assembly > GPI N-acetylglucosamine transferase complex

Genes assigned to this bin (2):
- AagrBONN_evm.TU.Sc2ySwM_362.275
- AagrBONN_evm.TU.Sc2ySwM_368.1700
